Hormone signaling, transport, and metabolism

Organism: Asparagus officinalis
Source: Plant Reactome R-AOF-2744341

Inferred computationally, by protein orthology, from the curated rice pathway; names of forms and residue numbers follow that pathway's proteins.

Part of: Metabolism and regulation
Sub-pathways:
- Strigolactone biosynthesis (followed by: Strigolactone signaling)
- Strigolactone signaling
- IAA biosynthesis I
- IAA biosynthesis II
- Brassinosteroid biosynthesis II
- Cytokinins 7-N-glucoside biosynthesis
- Cytokinins 9-N-glucoside biosynthesis
- Cytokinins-O-glucoside biosynthesis
- Jasmonic acid biosynthesis
- Jasmonic acid signaling
- Gibberellin biosynthesis I (non C-3, non C-13 hydroxylation)
- Gibberellin biosynthesis II (early C-3 hydroxylation)
- Gibberellin biosynthesis III (early C-13 hydroxylation)
- ABA biosynthesis and mediated signaling
- Abscisic acid homeostasis
- Ethylene biosynthesis and signaling
- Brassinosteroid signaling
- Gibberellin signaling
- Salicylic acid signaling
- Auxin signalling
- Auxin transport

Genes (sub-pathways included) (110): A4U43_C01F2190, A4U43_C01F23750, A4U43_C01F26850, A4U43_C01F2950, A4U43_C01F3340, A4U43_C01F6660, A4U43_C03F13300, A4U43_C03F18380, A4U43_C04F24050, A4U43_C04F24330, A4U43_C05F1320, A4U43_C05F22930, A4U43_C05F26870, A4U43_C05F31900, A4U43_C05F4940, A4U43_C07F31590, A4U43_C07F6720, A4U43_C10F14830, A4U43_C10F5130, A4U43_UnF10810, LOC109820139, LOC109820888, LOC109821439, LOC109823798, LOC109824362, LOC109824438, LOC109824812, LOC109824884, LOC109825016, LOC109825457, LOC109825499, LOC109825656, LOC109826695, LOC109826932, LOC109827356, LOC109827462, LOC109827495, LOC109827668, LOC109827770, LOC109827783, LOC109827871, LOC109828016, LOC109828254, LOC109828708, LOC109828726, LOC109828888, LOC109829075, LOC109829768, LOC109830243, LOC109830404, LOC109831732, LOC109831757, LOC109831946, LOC109832063, LOC109833327, LOC109833573, LOC109833829, LOC109833978, LOC109833979, LOC109834193, LOC109835264, LOC109835287, LOC109835659, LOC109835732, LOC109836289, LOC109836687, LOC109836854, LOC109837531, LOC109837693, LOC109839556, LOC109839622, LOC109839925, LOC109840072, LOC109840325, LOC109840824, LOC109840915, LOC109840918, LOC109842820, LOC109842938, LOC109843423, LOC109843597, LOC109844334, LOC109844549, LOC109845040, LOC109845168, LOC109845262, LOC109846440, LOC109846441, LOC109846814, LOC109846921, LOC109847029, LOC109847823, LOC109847862, LOC109848104, LOC109848378, LOC109848464, LOC109848468, LOC109848475, LOC109848502, LOC109848628, LOC109848769, LOC109848985, LOC109849105, LOC109849239, LOC109849631, LOC109849759, LOC109850676, LOC109850688, LOC109850857, LOC109851296